Pathway: ABC transporters - Streptomyces okerensis
KEGG pathway soke02010
Organism: Streptomyces okerensis (Prokaryotes > Bacteria > Actinomycetota > Streptomyces)
Genes are placed on KEGG's reference pathway by orthology. The organism may not use every step.
Only part of this genome's gene assignments is listed here.
Class: Environmental Information Processing > Membrane transport

[Interactions and regulation (reference wiring, genes placed by orthology)]
  Orthophosphate is linked to the complex of pstA + pstC + ACE1N8_18670 [pstS] (relation type not given).
  Hemine is linked to ACE1N8_32060 [hrtA] (relation type not given).
  Spermidine/Putrescine is linked to ACE1N8_26125 [potB] (relation type not given).
  Molybdate is linked to modA (relation type not given).
  Betaine/Choline/L-Proline is linked to ACE1N8_06590 [proW] (relation type not given).
  Galactose oligosaccharide/Cyclomaltodextrin/Maltodextrin is linked to ACE1N8_09805 [cycB] (relation type not given).
  Melibiose/Raffinose/Isomaltotriose is linked to ACE1N8_22805 [msmF] (relation type not given).
  Sucrose/Maltose/alpha,alpha-Trehalose is linked to ACE1N8_14005 [aglE] (relation type not given).
  Oligopeptide is linked to ACE1N8_23005 [oppF] (relation type not given).
  alpha,alpha-Trehalose/Maltose is linked to ACE1N8_31510 [thuF] (relation type not given).
  N-Acetyl-D-glucosamine is linked to ngcE (relation type not given).
  Chitobiose is linked to ACE1N8_13790 [dasB] (relation type not given).
  Coelichelin/Fe-enterobactin is linked to ACE1N8_02325 [fepD]/ACE1N8_07420 [fepD] (relation type not given).
  Zinc cation is linked to ACE1N8_11455 [znuA] (relation type not given).
  D-Xylose is linked to ACE1N8_18115 [xylF] (relation type not given).
  AI-2/D-Ribose/D-Xylose is linked to ACE1N8_12655 [rbsB]/ACE1N8_30460 [rbsB] (relation type not given).
  D-Galactofuranose is linked to ACE1N8_01785 [ytfQ] (relation type not given).
  Cobalt ion is linked to the complex of cbiQ + ACE1N8_27935 [cbiN] (relation type not given).
  Nickel is linked to cbiQ (relation type not given).
  D-Rhamnose is linked to rhaS (relation type not given).

[Genes]
  ACE1N8_06590: ABC transporter permease/substrate binding protein [K02001]
  cbiQ (ACE1N8_14840): cobalt/nickel transport system permease protein [K02008]
  cbiQ (ACE1N8_27930): cobalt/nickel transport system permease protein [K02008]
  ACE1N8_27935: energy-coupling factor ABC transporter substrate-binding protein [K02009]
  modA (ACE1N8_05355): molybdate transport system substrate-binding protein [K02020]
  pstC (ACE1N8_16425): phosphate transport system permease protein [K02037]
  pstA (ACE1N8_16430): phosphate transport system permease protein [K02038]
  ACE1N8_18670: substrate-binding domain-containing protein [K02040]
  rbsD (ACE1N8_12665): D-ribose pyranase [K06726; EC 5.4.99.62]
  ftsX (ACE1N8_13955): cell division transport system permease protein [K09811]
  ftsE (ACE1N8_13960): cell division transport system ATP-binding protein [K09812]
  ACE1N8_32060: ABC transporter ATP-binding protein [K09814; EC 7.6.2.-]
  ACE1N8_11455: metal ABC transporter substrate-binding protein [K09815]
  ACE1N8_22805: carbohydrate ABC transporter permease [K10118]
  ngcE (ACE1N8_28275): N-acetylglucosamine transport system substrate-binding protein [K10200]
  ACE1N8_14005: ABC transporter substrate-binding protein [K10232]
  ACE1N8_31510: carbohydrate ABC transporter permease [K10237]
  ACE1N8_12655: substrate-binding domain-containing protein [K10439]
  ACE1N8_30460: substrate-binding domain-containing protein [K10439]
  ACE1N8_18115: sugar ABC transporter substrate-binding protein [K10543]
  chvE (ACE1N8_10915): putative multiple sugar transport system substrate-binding protein [K10546]
  mmsB (ACE1N8_10925): putative multiple sugar transport system permease protein [K10547]
  mmsA (ACE1N8_10920): putative multiple sugar transport system ATP-binding protein [K10548; EC 7.5.2.-]
  rhaS (ACE1N8_33095): rhamnose transport system substrate-binding protein [K10559]
  ACE1N8_23005: ABC transporter ATP-binding protein [K10823]
  ACE1N8_26125: ABC transporter permease [K11071]
  ACE1N8_09805: extracellular solute-binding protein [K15770]
  cydD (ACE1N8_17235): ATP-binding cassette, subfamily C, bacterial CydCD [K16014]
  ACE1N8_13790: carbohydrate ABC transporter permease [K17330]
  ACE1N8_02325: FecCD family ABC transporter permease [K23186]
  ACE1N8_07420: FecCD family ABC transporter permease [K23186]
  ACE1N8_01785: ABC transporter substrate-binding protein [K23508]
